CMP-3-deoxy-D-manno-octulosonate biosynthesis in Rhodoplanes serenus

Class: Nucleotide-sugar biosynthesis. Proteins placed by automatic annotation (unreviewed entries).

Sub-pathway: CMP-3-deoxy-D-manno-octulosonate from 3-deoxy-D-manno-octulosonate and CTP
Step 1 of 1: 3-deoxy-manno-octulosonate cytidylyltransferase (EC 2.7.7.38). Genes: kdsB (RHODGE_RHODGE_03268, A0A3S4B2C5)
  3-deoxy-alpha-D-manno-oct-2-ulosonate + CTP = CMP-3-deoxy-beta-D-manno-octulosonate + diphosphate [RHEA:23448]
